Fructose and mannose metabolism in Natrinema sp. (strain J7-2)
Subsystem of Path2Models BMID000000142791, a genome-scale metabolic model of Natrinema sp. (strain J7-2). It holds 8 reactions and 6 genes.
The model assigns no subsystems; reactions are grouped by the KEGG pathway of their KEGG reaction, so a group may be only a fragment of its pathway. Arrows are two-way because the pipeline did not curate directions.

1. D-fructose-1,6-bisphosphate D-glyceraldehyde-3-phosphate-lyase (glycerone-phosphate-forming) (MNXR2184_i), EC 4.1.2.13
   D-fructofuranose 1,6-bisphosphate(4-) <-> D-glyceraldehyde 3-phosphate + glycerone phosphate  (intracellular)
   Genes: NJ7G_3648 or NJ7G_4134

2. D-glyceraldehyde-3-phosphate aldose-ketose-isomerase (MNXR5115_i), EC 5.3.1.1
   glycerone phosphate <-> D-glyceraldehyde 3-phosphate  (intracellular)
   Genes: NJ7G_0774

3. D-Fructose 1-phosphate D-glyceraldehyde-3-phosphate-lyase (MNXR2185_i), EC 4.1.2.13
   D-glyceraldehyde + glycerone phosphate <-> D-fructofuranose 1-phosphate(2-)  (intracellular)
   Genes: NJ7G_3648 or NJ7G_4134

4. D-Fructose-1,6-bisphosphate 1-phosphohydrolase (MNXR39683_i), EC 3.1.3.11
   H2O + D-fructofuranose 1,6-bisphosphate(4-) <-> beta-D-fructofuranose 6-phosphate(2-) + phosphate  (intracellular)
   Genes: NJ7G_3647

5. ATP:D-fructose 6-phosphotransferase (MNXR35952_i), EC 2.7.1.1, 2.7.1.4
   H(+) + ADP + beta-D-fructofuranose 6-phosphate(2-) <-> beta-D-fructofuranose + ATP  (intracellular)
   Genes: NJ7G_3345

6. ATP:D-fructose-6-phosphate 1-phosphotransferase (MNXR39694_i), EC 2.7.1.11
   H(+) + D-fructofuranose 1,6-bisphosphate(4-) + ADP <-> ATP + beta-D-fructofuranose 6-phosphate(2-)  (intracellular)
   Genes: NJ7G_3647

7. diphosphate:D-fructose-6-phosphate 1-phosphotransferase (MNXR39690_i), EC 2.7.1.90
   H(+) + D-fructofuranose 1,6-bisphosphate(4-) + phosphate <-> diphosphate(3-) + beta-D-fructofuranose 6-phosphate(2-)  (intracellular)
   Genes: NJ7G_3647

8. D-mannose 6-phosphate 1,6-phosphomutase (MNXR4351_i), EC 5.4.2.8
   alpha-D-mannose 1-phosphate(2-) <-> D-mannopyranose 6-phosphate(2-)  (intracellular)
   Genes: NJ7G_0552